Pathway: Propanoate metabolism - Lacibacter sediminis
KEGG pathway lacs00640
Organism: Lacibacter sediminis (Prokaryotes > Bacteria > Bacteroidota > Lacibacter)
Derived from the reference map by orthology, which does not show that the pathway is active here.
Class: Metabolism > Carbohydrate metabolism

Propanoyl-CoA metabolism, propanoyl-CoA => succinyl-CoA (module M00741, partly present):
1) Propanoyl-CoA => (S)-Methylmalonyl-CoA. Reaction R01859. No gene is listed for this step.
2) (S)-Methylmalonyl-CoA <=> (R)-Methylmalonyl-CoA. (R)-Methylmalonyl-CoA <=> (S)-Methylmalonyl-CoA (R02765, EC 5.1.99.1). Catalysed by methylmalonyl-CoA/ethylmalonyl-CoA epimerase: mce (H4075_02830).
3) (R)-Methylmalonyl-CoA <=> Succinyl-CoA (R00833, EC 5.4.99.2). Catalysed by methylmalonyl-CoA mutase, N-terminal domain: H4075_12175; methylmalonyl-CoA mutase, C-terminal domain: H4075_02750.

Further reactions:
* (Z)-But-2-ene-1,2,3-tricarboxylate <=> (2S,3R)-3-Hydroxybutane-1,2,3-tricarboxylate. (2S,3R)-3-Hydroxybutane-1,2,3-tricarboxylate <=> (Z)-But-2-ene-1,2,3-tricarboxylate + H2O (R04425, EC 4.2.1.99). Catalysed by aconitate hydratase A / 2-methylisocitrate dehydratase: H4075_04220.
* Propanoyl-CoA <=> Propionyladenylate. Propionyladenylate + CoA <=> AMP + Propanoyl-CoA (R00926, EC 6.2.1.1). Catalysed by acetyl-CoA synthetase: acs (H4075_17775).
* Propionyladenylate <=> Propanoate. ATP + Propanoate <=> Diphosphate + Propionyladenylate (R01354, EC 6.2.1.1). Catalysed by acetyl-CoA synthetase: acs.
* Thiamin diphosphate + 2-Oxobutanoate => 2-(alpha-Hydroxypropyl)thiamine diphosphate. 2-Oxobutanoate + Thiamin diphosphate <=> 2-(alpha-Hydroxypropyl)thiamine diphosphate + CO2 (R10996, EC 1.2.4.4). Catalysed by 2-oxoisovalerate dehydrogenase E1 component: H4075_14775, H4075_21350.
* 2-(alpha-Hydroxypropyl)thiamine diphosphate + Enzyme N6-(lipoyl)lysine <=> Enzyme N6-(S-propyldihydrolipoyl)lysine + Thiamin diphosphate (R10997, EC 1.2.4.4). Catalysed by 2-oxoisovalerate dehydrogenase E1 component: H4075_14775, H4075_21350.
* Enzyme N6-(dihydrolipoyl)lysine => Enzyme N6-(lipoyl)lysine. Enzyme N6-(dihydrolipoyl)lysine + NAD+ <=> Enzyme N6-(lipoyl)lysine + NADH + H+ (R07618, EC 1.8.1.4). Catalysed by dihydrolipoyl dehydrogenase: lpdA (H4075_09645).
* Acetyl-CoA => Malonyl-CoA. ATP + Acetyl-CoA + HCO3- <=> ADP + Orthophosphate + Malonyl-CoA (R00742, EC 6.4.1.2). Catalysed by acetyl-CoA carboxylase, biotin carboxylase subunit: accC (H4075_14475); acetyl-CoA carboxylase carboxyl transferase subunit alpha: H4075_06180; acetyl-CoA carboxylase carboxyl transferase subunit beta: H4075_11855; acetyl-CoA carboxylase biotin carboxyl carrier protein: accB (H4075_14480).
* Succinate <=> Succinyl-CoA. ATP + Succinate + CoA <=> ADP + Orthophosphate + Succinyl-CoA (R00405, EC 6.2.1.5). Catalysed by succinyl-CoA synthetase alpha subunit: sucD (H4075_03650); succinyl-CoA synthetase beta subunit: sucC (H4075_16205).
* Glycerone phosphate => Methylglyoxal. Glycerone phosphate <=> Methylglyoxal + Orthophosphate (R01016, EC 4.2.3.3). Catalysed by methylglyoxal synthase: H4075_12980.
